Arginine and proline metabolism - Candidatus Pelagibacter sp. IMCC9063
KEGG pathway pel00330
Organism: Candidatus Pelagibacter sp. IMCC9063 (Prokaryotes > Bacteria > Alphaproteobacteria > Pelagibacter)
The steps and any description are KEGG's general ones. This genome's genes are matched to them by orthology.
Class: Metabolism > Amino acid metabolism

## Proline biosynthesis, glutamate => proline (module M00015, partly present)
1. L-Glutamate => L-Glutamyl 5-phosphate. ATP + L-Glutamate <=> ADP + L-Glutamyl 5-phosphate (R00239, EC 2.7.2.11). Catalysed by glutamate 5-kinase: SAR11G3_00497.
2. L-Glutamyl 5-phosphate => L-Glutamate 5-semialdehyde. L-Glutamate 5-semialdehyde + Orthophosphate + NADP+ <=> L-Glutamyl 5-phosphate + NADPH + H+ (R03313, EC 1.2.1.41). Catalysed by glutamate-5-semialdehyde dehydrogenase: SAR11G3_00496.
3. L-Glutamate 5-semialdehyde <=> (S)-1-Pyrroline-5-carboxylate. L-Glutamate 5-semialdehyde <=> (S)-1-Pyrroline-5-carboxylate + H2O (R03314). Non-enzymatic.
4. (S)-1-Pyrroline-5-carboxylate <=> L-Proline. Reaction R01251. No gene is listed for this step.

## Further reactions
* S-Adenosylmethioninamine + Putrescine => Spermidine. S-Adenosylmethioninamine + Putrescine <=> 5'-Methylthioadenosine + Spermidine (R01920, EC 2.5.1.16). Catalysed by spermidine synthase: SAR11G3_01356.
* L-Ornithine => Putrescine. L-Ornithine <=> Putrescine + CO2 (R00670, EC 4.1.1.17). Catalysed by ornithine decarboxylase: SAR11G3_00314.
* L-erythro-4-Hydroxyglutamate => (4R)-4-Hydroxy-2-oxoglutarate. L-erythro-4-Hydroxyglutamate + 2-Oxoglutarate <=> (4R)-4-Hydroxy-2-oxoglutarate + L-Glutamate (R05052, EC 2.6.1.1). Catalysed by aspartate aminotransferase: SAR11G3_00735, SAR11G3_00999.
* L-erythro-4-Hydroxyglutamate => (4R)-4-Hydroxy-2-oxoglutarate. D-Aspartate + (4R)-4-Hydroxy-2-oxoglutarate <=> Oxaloacetate + L-erythro-4-Hydroxyglutamate (R05053, EC 2.6.1.21). Catalysed by D-alanine transaminase: SAR11G3_00258.
